Regulon: PEQU_40300 targets
Species: Phalaenopsis equestris
Database: PlantRegMap

Genes with the motif in their promoter (244):
PEQU_00021, PEQU_00162, PEQU_00313, PEQU_00314, PEQU_00535, PEQU_00705, PEQU_00855, PEQU_00964, PEQU_01163, PEQU_01374, PEQU_01413, PEQU_01606, PEQU_01855, PEQU_02193, PEQU_02412, PEQU_02478, PEQU_02778, PEQU_02870, PEQU_03053, PEQU_03128, PEQU_03344, PEQU_03728, PEQU_04016, PEQU_04169, PEQU_04520,
PEQU_04574, PEQU_04763, PEQU_05017, PEQU_05389, PEQU_05440, PEQU_05652, PEQU_05723, PEQU_05734, PEQU_05751, PEQU_05897, PEQU_06084, PEQU_06086, PEQU_06168, PEQU_06328, PEQU_06388, PEQU_06453, PEQU_06480, PEQU_06569, PEQU_06592, PEQU_06701, PEQU_06801, PEQU_06911, PEQU_07153, PEQU_07189, PEQU_07263,
PEQU_07686, PEQU_07800, PEQU_08027, PEQU_08179, PEQU_08243, PEQU_08442, PEQU_08482, PEQU_08486, PEQU_08602, PEQU_08603, PEQU_08826, PEQU_09189, PEQU_09196, PEQU_09216, PEQU_09217, PEQU_09643, PEQU_09704, PEQU_09992, PEQU_10373, PEQU_10421, PEQU_10528, PEQU_10581, PEQU_10744, PEQU_10773, PEQU_10775,
PEQU_10785, PEQU_10879, PEQU_10954, PEQU_11079, PEQU_11099, PEQU_11173, PEQU_11409, PEQU_11475, PEQU_11479, PEQU_11605, PEQU_11690, PEQU_11698, PEQU_11990, PEQU_12136, PEQU_12235, PEQU_12297, PEQU_12577, PEQU_12858, PEQU_13004, PEQU_13005, PEQU_13197, PEQU_13220, PEQU_13421, PEQU_13514, PEQU_14407,
PEQU_14540, PEQU_14609, PEQU_14850, PEQU_15223, PEQU_15392, PEQU_15683, PEQU_16054, PEQU_16344, PEQU_16528, PEQU_16600, PEQU_16839, PEQU_16986, PEQU_17009, PEQU_17199, PEQU_17260, PEQU_17311, PEQU_17400, PEQU_17628, PEQU_18237, PEQU_18341, PEQU_18539, PEQU_18540, PEQU_18883, PEQU_19136, PEQU_19202,
PEQU_19214, PEQU_19245, PEQU_19363, PEQU_19471, PEQU_19479, PEQU_19720, PEQU_19809, PEQU_19813, PEQU_19834, PEQU_20086, PEQU_20450, PEQU_20718, PEQU_20964, PEQU_21040, PEQU_21366, PEQU_21828, PEQU_21847, PEQU_22086, PEQU_22243, PEQU_22690, PEQU_22972, PEQU_23199, PEQU_23247, PEQU_23350, PEQU_23426,
PEQU_23624, PEQU_23932, PEQU_24189, PEQU_24345, PEQU_25206, PEQU_25561, PEQU_25693, PEQU_25694, PEQU_26139, PEQU_26219, PEQU_26298, PEQU_27117, PEQU_27196, PEQU_27200, PEQU_27271, PEQU_27316, PEQU_27413, PEQU_27469, PEQU_27602, PEQU_27639, PEQU_28533, PEQU_28687, PEQU_28935, PEQU_28936, PEQU_29397,
PEQU_29510, PEQU_29663, PEQU_30037, PEQU_30049, PEQU_30121, PEQU_30216, PEQU_30334, PEQU_30681, PEQU_30781, PEQU_30782, PEQU_30804, PEQU_31535, PEQU_31890, PEQU_31981, PEQU_32371, PEQU_32757, PEQU_33293, PEQU_33555, PEQU_33568, PEQU_33579, PEQU_34131, PEQU_34669, PEQU_34789, PEQU_34832, PEQU_34848,
PEQU_35115, PEQU_35243, PEQU_35407, PEQU_35481, PEQU_36116, PEQU_36176, PEQU_36308, PEQU_36694, PEQU_36795, PEQU_36862, PEQU_36865, PEQU_36888, PEQU_37070, PEQU_37100, PEQU_37456, PEQU_37510, PEQU_37513, PEQU_37594, PEQU_37865, PEQU_37895, PEQU_37923, PEQU_38503, PEQU_38576, PEQU_38609, PEQU_38634,
PEQU_38861, PEQU_39408, PEQU_39581, PEQU_39837, PEQU_39885, PEQU_40033, PEQU_40139, PEQU_40182, PEQU_40300, PEQU_40557, PEQU_40821, PEQU_40908, PEQU_41305, PEQU_41460, PEQU_41624, PEQU_41788, PEQU_42047, PEQU_42107, PEQU_42190
